One subsystem of Gut microbiome atlas model msp_0058, a genome-scale metabolic model of [Ruminococcus] gnavus (metagenomic species pangenome msp_0058): 48 reactions.
The model file names no subsystems; reactions are grouped by the subsystem or pathway that their identifiers have in BiGG, VMH, KEGG or MetaCyc, so a group may be only a fragment of its pathway.

1. rxn00107, EC 2.7.4.6
   ATP + 2'-Deoxy-5-hydroxymethylcytidine-5'-diphosphate <=> ADP + 2'-Deoxy-5-hydroxymethylcytidine-5'-triphosphate  (cytosol)

2. ATP:nucleoside-diphosphate phosphatransferase, EC 2.7.4.6
   ATP + UDP <=> ADP + UTP  (cytosol)

3. UTP:cytidine 5'-phosphotransferase, EC 2.7.1.48
   UTP + Cytidine => UDP + CMP  (cytosol)

4. UTP:ammonia ligase(ADP-forming), EC 6.3.4.2
   ATP + NH3 + UTP <=> ADP + Phosphate + CTP + 2 H+  (cytosol)

5. ATP:nucleoside-diphosphate phosphatransferase, EC 2.7.4.6
   ATP + CDP <=> ADP + CTP  (cytosol)

6. UTP:ammonia ligase(ADP-forming), EC 6.3.4.2
   H2O + ATP + L-Glutamine + UTP => ADP + Phosphate + L-Glutamate + CTP + 2 H+  (cytosol)

7. UTP:uridine 5'-phosphotransferase, EC 2.7.1.48
   UTP + Uridine => UDP + UMP  (cytosol)

8. ATP:nucleoside-phosphate phosphotransferase, EC 2.7.4.4, 2.7.4.14, 2.7.4.22, 2.7.4.-
   ATP + UMP <=> ADP + UDP  (cytosol)

9. Orotidine-5'-phosphate carboxy-lyase, EC 4.1.1.23
   H+ + Orotidylic acid <=> CO2 + UMP  (cytosol)

10. Ribonucleotide reductase: UTP, EC 1.17.4.2
   UTP + trdrd => H2O + dUTP + trdox  (cytosol)

11. dUTP nucleotidohydrolase, EC 3.6.1.19, 3.6.1.23
   H2O + dUTP => PPi + dUMP  (cytosol)

12. ATP:nucleoside-diphosphate phosphatransferase, EC 2.7.4.6
   ATP + dUDP <=> ADP + dUTP  (cytosol)

13. dUTP:uridine 5'-phosphotransferase, EC 2.7.1.48
   Uridine + dUTP => UMP + dUDP  (cytosol)

14. dUTP:cytidine 5'-phosphotransferase, EC 2.7.1.48
   dUTP + Cytidine => CMP + dUDP  (cytosol)

15. Cytidine-5'-monophosphate phosphoribo(deoxyribo)hydrolase, EC 3.2.2.10
   H2O + CMP <=> ribose-5-phosphate + Cytosine  (cytosol)

16. Cytidine ribohydrolase, EC 3.2.2.8
   H2O + Cytidine <=> D-Ribose + Cytosine  (cytosol)

17. Cytidine:orthophosphate alpha-D-ribosyltransferase, EC 2.4.2.2
   Phosphate + H+ + Cytidine <=> Cytosine + Ribose 1-phosphate  (cytosol)

18. Uridine:orthophosphate ribosyltransferase, EC 2.4.2.2, 2.4.2.3
   Phosphate + H+ + Uridine <=> Uracil + Ribose 1-phosphate  (cytosol)

19. UMP:pyrophosphate phosphoribosyltransferase, EC 2.4.2.9
   Uracil + PRPP => PPi + UMP  (cytosol)

20. deoxyuridine:orthophosphate 2-deoxy-D-ribosyltransferase, EC 2.4.2.1, 2.4.2.4, 2.4.2.23, 2.4.2.2
   Phosphate + H+ + Deoxyuridine <=> Uracil + deoxyribose-1-phosphate  (cytosol)

21. Thymidine:orthophosphate deoxyribosyltransferase, EC 2.4.2.4
   Phosphate + H+ + Thymidine <=> Thymine + deoxyribose-1-phosphate  (cytosol)

22. ATP:CMP phosphotransferase, EC 2.7.4.14
   ATP + CMP <=> ADP + CDP  (cytosol)

23. Carbon-dioxide:L-glutamine amido-ligase (ADP-forming,, EC 6.3.5.5
   H2O + 2 ATP + L-Glutamine + H2CO3 => 2 ADP + Phosphate + L-Glutamate + H+ + Carbamoylphosphate  (cytosol)

24. Carbamoyl-phosphate:L-aspartate carbamoyltransferase, EC 2.1.3.2
   L-Aspartate + Carbamoylphosphate => Phosphate + 2 H+ + N-Carbamoyl-L-aspartate  (cytosol)

25. (S)-Dihydroorotate amidohydrolase, EC 3.5.2.3
   H2O + S-Dihydroorotate <=> H+ + N-Carbamoyl-L-aspartate  (cytosol)

26. (S)-Dihydroorotate:(acceptor) oxidoreductase, EC 1.3.1.14, 1.3.99.11, 1.3.3.2
   NADH + H+ + Orotate => NAD + S-Dihydroorotate  (cytosol)

27. Orotidine-5'-phosphate:pyrophosphate phosphoribosyltransferase, EC 2.4.2.10
   PRPP + Orotate => PPi + Orotidylic acid  (cytosol)

28. ATP:dTMP phosphotransferase, EC 2.7.4.12, 2.7.4.9
   ATP + dTMP <=> ADP + dTDP  (cytosol)

29. 5,6-Dihydrouracil amidohydrolase, EC 3.5.2.2
   H2O + Hydrouracil => H+ + 3-Ureidopropanoate  (cytosol)

30. Deoxycytidine aminohydrolase, EC 3.5.4.14, 3.5.4.5
   H2O + H+ + Deoxycytidine => NH3 + Deoxyuridine  (cytosol)

31. ATP:deoxyuridine 5'-phosphotransferase, EC 2.7.1.21
   ATP + Deoxyuridine => ADP + dUMP  (cytosol)

32. 5,6-Dihydrothymine amidohydrolase, EC 3.5.2.2
   H2O + Dihydrothymine => H+ + 3-Ureidoisobutyrate  (cytosol)

33. ATP:pseudouridine 5'-phosphotransferase, EC 2.7.1.83
   ATP + Pseudouridine => ADP + Pseudouridine 5'-phosphate  (cytosol)

34. 2',3'-Cyclic UMP 3'-nucleotidohydrolase, EC 3.1.4.16
   H2O + 2',3'-Cyclic UMP => 3'-UMP  (cytosol)

35. Uridine 3'-monophosphate phosphohydrolase, EC 3.1.3.6
   H2O + 3'-UMP => Phosphate + H+ + Uridine  (cytosol)

36. ATP:uridine 5'-phosphotransferase, EC 2.7.1.48
   ATP + Uridine => ADP + UMP  (cytosol)

37. GTP:uridine 5'-phosphotransferase, EC 2.7.1.48
   GTP + Uridine => GDP + UMP  (cytosol)

38. ITP:uridine 5'-phosphotransferase, EC 2.7.1.48
   ITP + Uridine => IDP + UMP  (cytosol)

39. dGTP:uridine 5'-phosphotransferase, EC 2.7.1.48
   dGTP + Uridine => UMP + dGDP  (cytosol)

40. 2',3'-Cyclic CMP 3'-nucleotidohydrolase, EC 3.1.4.16
   H2O + 2',3'-Cyclic CMP => 3'-CMP  (cytosol)

41. Cytidine 3'-phosphate phosphohydrolase, EC 3.1.3.6
   H2O + 3'-CMP => Phosphate + H+ + Cytidine  (cytosol)

42. ATP:cytidine 5'-phosphotransferase, EC 2.7.1.48
   ATP + Cytidine => ADP + CMP  (cytosol)

43. GTP:cytidine 5'-phosphotransferase, EC 2.7.1.48
   GTP + Cytidine => GDP + CMP  (cytosol)

44. ITP:cytidine 5'-phosphotransferase, EC 2.7.1.48
   ITP + Cytidine => CMP + IDP  (cytosol)

45. Cytidine aminohydrolase, EC 3.5.4.5
   H2O + H+ + Cytidine => NH3 + Uridine  (cytosol)

46. dGTP:cytidine 5'-phosphotransferase, EC 2.7.1.48
   dGTP + Cytidine => CMP + dGDP  (cytosol)

47. TRDR, EC 1.6.4.5, 1.8.1.9
   NADP + trdrd => NADPH + H+ + trdox  (cytosol)

48. 2'-Deoxyuridine 5'-diphosphate:oxidized-thioredoxin, EC 1.17.4.1
   UDP + trdrd => H2O + dUDP + trdox  (cytosol)

Subsystem: Pyrimidine metabolism